# Carbohydrate metabolism > sucrose metabolism > biosynthesis

Organism: Selaginella moellendorffii
Source: MapMan bin assignment (PLAZA 5.0)

Carbohydrate metabolism > sucrose metabolism > biosynthesis > cytosolic triose-phosphate isomerase (1):
- SMO367G0204

Carbohydrate metabolism > sucrose metabolism > biosynthesis > cytosolic fructose-bisphosphate aldolase (2):
- SMO115G0343
- SMO117G0074

Carbohydrate metabolism > sucrose metabolism > biosynthesis > cytosolic fructose-1,6-bisphosphatase (3):
SMO145G0082, SMO197G0094, SMO364G0872

Carbohydrate metabolism > sucrose metabolism > biosynthesis > cytosolic phosphoglucose isomerase (2):
- SMO340G0102
- SMO119G0154

Carbohydrate metabolism > sucrose metabolism > biosynthesis > cytosolic phosphoglucomutase (1):
SMO348G0100

Carbohydrate metabolism > sucrose metabolism > biosynthesis > cytosolic UDP-glucose pyrophosphorylase (1):
SMO358G0524

Carbohydrate metabolism > sucrose metabolism > biosynthesis > sucrose-phosphate synthase (3):
SMO134G0116 SMO117G0305 SMO356G0286

Carbohydrate metabolism > sucrose metabolism > biosynthesis > sucrose-phosphate phosphatase (5):
- SMO024G0002
- SMO200G0132
- SMO209G0002
- SMO270G0063
- SMO367G0356

Identifier: 3.1.2
Parent bin: Carbohydrate metabolism > sucrose metabolism
Child terms with annotated genes: Carbohydrate metabolism > sucrose metabolism > biosynthesis > cytosolic triose-phosphate isomerase (1); Carbohydrate metabolism > sucrose metabolism > biosynthesis > cytosolic fructose-bisphosphate aldolase (2); Carbohydrate metabolism > sucrose metabolism > biosynthesis > cytosolic fructose-1,6-bisphosphatase (3); Carbohydrate metabolism > sucrose metabolism > biosynthesis > cytosolic phosphoglucose isomerase (2); Carbohydrate metabolism > sucrose metabolism > biosynthesis > cytosolic phosphoglucomutase (1); Carbohydrate metabolism > sucrose metabolism > biosynthesis > cytosolic UDP-glucose pyrophosphorylase (1); Carbohydrate metabolism > sucrose metabolism > biosynthesis > sucrose-phosphate synthase (3); Carbohydrate metabolism > sucrose metabolism > biosynthesis > sucrose-phosphate phosphatase (5)
